MapMan bin: Amino acid metabolism > biosynthesis > aspartate family > aspartate-derived amino acids > methionine > L-homocysteine S-methyltransferase activities
Species: Malus domestica
Database: MapMan bin assignment (PLAZA 5.0)
Identifier: 4.1.2.2.6.2
Parent bin: Amino acid metabolism > biosynthesis > aspartate family > aspartate-derived amino acids > methionine
Child terms with annotated genes: Amino acid metabolism > biosynthesis > aspartate family > aspartate-derived amino acids > methionine > L-homocysteine S-methyltransferase activities > methyl-tetrahydrofolate-dependent methionine synthase (3)

Amino acid metabolism > biosynthesis > aspartate family > aspartate-derived amino acids > methionine > L-homocysteine S-methyltransferase activities > methyl-tetrahydrofolate-dependent methionine synthase (3):
- MD11G1179000
- MD12G1008100
- MD14G1005500
